One subsystem of EMBL GEMs Serinicoccus chungangensis CD08 5, a genome-scale metabolic model of Serinicoccus chungangensis CD08 5: 14 reactions and 13 genes.
The model file names no subsystems; reactions are grouped by the subsystem or pathway that their identifiers have in BiGG, VMH, KEGG or MetaCyc, so a group may be only a fragment of its pathway.

1. Folate reductase, EC 1.5.1.3
   NADPH + Folate → 7,8-Dihydrofolate + NADP+  (cytosol)
   Genes: WP_058889767.1

2. Glycolaldehyde dehydrogenase, EC 1.2.1.21
   Glycolaldehyde + H2O + NAD+ → Glycolate + 2 H+ + NADH  (cytosol)
   Genes: WP_058890815.1 or WP_058891447.1

3. 2-amino-4-hydroxy-6-hydroxymethyldihydropteridine diphosphokinase
   ATP + 2 Amino 4 hydroxy 6 hydroxymethyl 7 8 dihydropteridine → AMP + H+ + 2 Amino 4 hydroxy 6 hydroxymethyl 7 8 dihydropteridine diphosphate  (cytosol)
   Genes: WP_058892104.1

4. Dihydropteroate synthase, EC 2.5.1.15
   4-Aminobenzoate + 2 Amino 4 hydroxy 6 hydroxymethyl 7 8 dihydropteridine diphosphate → Dihydropteroate + Diphosphate  (cytosol)
   Genes: WP_058890585.1 or WP_058892105.1

5. Aminomethyltransferase, EC 2.1.2.10
   5-Formyltetrahydrofolate + H+ → H2O + 5,10-Methenyltetrahydrofolate  (cytosol)
   Genes: WP_058891546.1

6. Methenyltetrahydrofolate cyclohydrolase, EC 3.5.4.9
   H2O + 5,10-Methenyltetrahydrofolate ⇌ 10-Formyltetrahydrofolate + H+  (cytosol)
   Genes: WP_058889808.1 or WP_058890512.1

7. Formyltetrahydrofolate deformylase, EC 3.5.1.10
   10-Formyltetrahydrofolate + H2O → Formate + H+ + 5,6,7,8-Tetrahydrofolate  (cytosol)
   Genes: WP_058890111.1

8. Formate-tetrahydrofolate ligase, EC 6.3.4.3
   ATP + Formate + 5,6,7,8-Tetrahydrofolate → 10-Formyltetrahydrofolate + ADP + Phosphate  (cytosol)
   Genes: WP_058890512.1

9. Glycine Cleavage System, EC 2.1.2.10
   Glycine + NAD+ + 5,6,7,8-Tetrahydrofolate → CO2 + 5,10-Methylenetetrahydrofolate + NADH + Ammonium  (cytosol)
   Genes: WP_058891145.1

10. Methylenetetrahydrofolate dehydrogenase (NADP), EC 1.5.1.5
   5,10-Methylenetetrahydrofolate + NADP+ ⇌ 5,10-Methenyltetrahydrofolate + NADPH  (cytosol)
   Genes: WP_058889808.1

11. Tetrahydrofolate aminomethyltransferase, EC 2.1.2.10
   H2O + 5,10-Methenyltetrahydrofolate → 5-Formyltetrahydrofolate + H+  (cytosol)

12. 5 formethyltetrahydrofolate cyclo ligase, EC 6.3.3.2
   5-Formyltetrahydrofolate + ATP → ADP + 5,10-Methenyltetrahydrofolate + Phosphate  (cytosol)
   Genes: WP_083518770.1

13. Methylenetetrahydrofolate dehydrogenase  NAD, EC 1.5.1.15
   5,10-Methylenetetrahydrofolate + NAD+ → 5,10-Methenyltetrahydrofolate + NADH  (cytosol)
   Genes: WP_058889808.1

14. 5 10 methylenetetrahydrofolatereductase  NADPH, EC 1.5.1.20
   2 H+ + 5,10-Methylenetetrahydrofolate + NADPH → 5-Methyltetrahydrofolate + NADP+  (cytosol)
   Genes: WP_058890236.1

Genes: WP_058890585.1, WP_058892105.1, WP_058889767.1, WP_058891546.1, WP_083518770.1, WP_058890111.1, WP_058890512.1, WP_058890815.1, WP_058891447.1, WP_058891145.1, WP_058892104.1, WP_058889808.1, WP_058890236.1

Subsystem: Folate Metabolism